Phytohormone action > ethylene > perception and signal transduction > signal modulator (ARGOS)
Lupinus albus, MapMan bin assignment (PLAZA 5.0)

Identifier: 11.5.2.4
Parent bin: Phytohormone action > ethylene > perception and signal transduction

Genes assigned to this bin (5):
- Lalb_Chr02g0156561
- Lalb_Chr04g0264141
- Lalb_Chr20g0110201
- Lalb_Chr20g0110211
- Lalb_Chr22g0357381
